A KEGG organism pathway
Organism: Parvularcula bermudensis (Prokaryotes > Bacteria > Alphaproteobacteria > Parvularcula)
Genes are placed on KEGG's reference pathway by orthology. The organism may not use every step.
Only part of this genome's gene assignments is listed here.

[Reactions]
1,3,4,6-Tetrachloro-1,4-cyclohexadiene => 2,4,5-Trichloro-2,5-cyclohexadiene-1-ol. 1,3,4,6-Tetrachloro-1,4-cyclohexadiene + H2O <=> 2,4,5-Trichloro-2,5-cyclohexadiene-1-ol + Hydrochloric acid (R05369, EC 3.8.1.5). Catalysed by haloalkane dehalogenase: PB2503_06912.
2,4,5-Trichloro-2,5-cyclohexadiene-1-ol => 2,5-Dichloro-2,5-cyclohexadiene-1,4-diol. 2,4,5-Trichloro-2,5-cyclohexadiene-1-ol + H2O <=> 2,5-Dichloro-2,5-cyclohexadiene-1,4-diol + Hydrochloric acid (R05370, EC 3.8.1.5). Catalysed by haloalkane dehalogenase: PB2503_06912.
beta-1,2,3,4,5,6-Hexachlorocyclohexane => beta-2,3,4,5,6-Pentachlorocyclohexanol. beta-1,2,3,4,5,6-Hexachlorocyclohexane + H2O <=> beta-2,3,4,5,6-Pentachlorocyclohexanol + Hydrochloric acid (R07669, EC 3.8.1.5). Catalysed by haloalkane dehalogenase: PB2503_06912.
beta-2,3,4,5,6-Pentachlorocyclohexanol => beta-2,3,5,6-Tetrachloro-1,4-cyclohexanediol. beta-2,3,4,5,6-Pentachlorocyclohexanol + H2O <=> beta-2,3,5,6-Tetrachloro-1,4-cyclohexanediol + Hydrochloric acid (R07670, EC 3.8.1.5). Catalysed by haloalkane dehalogenase: PB2503_06912.

Name of this pathway: Chlorocyclohexane and chlorobenzene degradation - Parvularcula bermudensis
KEGG pathway pbr00361
Class: Metabolism > Xenobiotics biodegradation and metabolism
